A KEGG organism pathway
Organism: Methylophaga marina (Prokaryotes > Bacteria > other Gammaproteobacteria > Methylophaga)
Projected from a reference pathway through KEGG orthologs, so not all of it need apply to this organism.

Reaction sequence 1
1) Sulfate <=> Adenylyl sulfate. ATP + Sulfate <=> Diphosphate + Adenylyl sulfate (R00529, EC 2.7.7.4). Catalysed by sulfate adenylyltransferase subunit 1: GCM100_09700; sulfate adenylyltransferase subunit 2: cysD (GCM100_09710).
2) Adenylyl sulfate => 3'-Phosphoadenylyl sulfate. ATP + Adenylyl sulfate <=> ADP + 3'-Phosphoadenylyl sulfate (R00509, EC 2.7.1.25). Catalysed by adenylylsulfate kinase: cysC (GCM100_23410).
3) 3'-Phosphoadenylyl sulfate => Sulfite. Thioredoxin + 3'-Phosphoadenylyl sulfate <=> Thioredoxin disulfide + Sulfite + Adenosine 3',5'-bisphosphate (R02021, EC 1.8.4.8). Catalysed by phosphoadenosine phosphosulfate reductase: GCM100_09730.
4) Sulfite <=> Hydrogen sulfide. Hydrogen sulfide + 3 NADP+ + 3 H2O <=> Sulfite + 3 NADPH + 3 H+ (R00858, EC 1.8.1.2). Catalysed by sulfite reductase (NADPH) flavoprotein alpha-component: GCM100_05010; sulfite reductase (NADPH) hemoprotein beta-component: cysI_1 (GCM100_05020), cysI_2 (GCM100_09660).

Reaction sequence 2
1) L-Serine => O-Acetyl-L-serine. L-Serine + Acetyl-CoA <=> O-Acetyl-L-serine + CoA (R00586, EC 2.3.1.30). Catalysed by serine O-acetyltransferase: cysE_1 (GCM100_04560), cysE_2 (GCM100_23610).
2) O-Acetyl-L-serine + Hydrogen sulfide => L-Cysteine. O-Acetyl-L-serine + Hydrogen sulfide <=> L-Cysteine + Acetate (R00897, EC 2.5.1.47). Catalysed by cysteine synthase: cysK (GCM100_18480).

Further reactions
  Thiosulfate => Sulfate. Thiosulfate + 5 H2O + 8 Ferricytochrome c <=> 2 Sulfate + 8 Ferrocytochrome c + 10 H+ (R10151). Catalysed by sulfane dehydrogenase subunit SoxC: GCM100_19960; sulfur-oxidizing protein SoxY: GCM100_01530, GCM100_12040, soxY (GCM100_21100); sulfur-oxidizing protein SoxZ: GCM100_21110; S-disulfanyl-L-cysteine oxidoreductase SoxD: GCM100_19950.
  Hydrogen sulfide => Sulfur. Hydrogen sulfide + 2 Ferricytochrome c <=> Sulfur + 2 Ferrocytochrome c + 2 H+ (R09499, EC 1.8.2.3). Catalysed by sulfide dehydrogenase [flavocytochrome c] flavoprotein chain: fccB-2 (GCM100_24300).
  O-Succinyl-L-homoserine + Hydrogen sulfide => Succinate + L-Homocysteine. O-Succinyl-L-homoserine + Hydrogen sulfide <=> L-Homocysteine + Succinate (R01288, EC 2.5.1.-). Catalysed by O-succinylhomoserine sulfhydrylase: metZ (GCM100_26980).
  L-Homoserine => O-Succinyl-L-homoserine. Succinyl-CoA + L-Homoserine <=> CoA + O-Succinyl-L-homoserine (R01777, EC 2.3.1.46). Catalysed by homoserine O-acetyltransferase/O-succinyltransferase: metX (GCM100_19430).

The pathway described above: Sulfur metabolism - Methylophaga marina
KEGG pathway mmaf00920
Class: Metabolism > Energy metabolism

Modules complete in this genome
  Cysteine biosynthesis, serine => cysteine (M00021)
  Assimilatory sulfate reduction, sulfate => H2S (M00176)
